Organism: Oryza nivara
Source: PlantRegMap
Method: promoter scan with the factor's binding motif, no further support

Genes with the motif in their promoter (508):
EPlONIG00000000028, EPlONIG00000000215, EPlONIG00000000364, EPlONIG00000000365, EPlONIG00000000560, EPlONIG00000000602, EPlONIG00000000759, EPlONIG00000000860, EPlONIG00000000861, EPlONIG00000000925, EPlONIG00000000970, EPlONIG00000000971, EPlONIG00000000972, EPlONIG00000000973, EPlONIG00000000981, EPlONIG00000000987, EPlONIG00000001005, EPlONIG00000001083, EPlONIG00000001174, EPlONIG00000001227, EPlONIG00000001370, EPlONIG00000001374, EPlONIG00000001398, EPlONIG00000001420, EPlONIG00000001459,
EPlONIG00000001616, EPlONIG00000001625, EPlONIG00000001780, EPlONIG00000001944, ONIVA01G00200, ONIVA01G00370, ONIVA01G01160, ONIVA01G02230, ONIVA01G03690, ONIVA01G04510, ONIVA01G05760, ONIVA01G06010, ONIVA01G06290, ONIVA01G06300, ONIVA01G06550, ONIVA01G07780, ONIVA01G07830, ONIVA01G08280, ONIVA01G09240, ONIVA01G11600, ONIVA01G13160, ONIVA01G13930, ONIVA01G15410, ONIVA01G15530, ONIVA01G15650,
ONIVA01G17280, ONIVA01G17580, ONIVA01G17810, ONIVA01G19360, ONIVA01G19670, ONIVA01G21010, ONIVA01G21470, ONIVA01G21560, ONIVA01G21960, ONIVA01G22070, ONIVA01G22330, ONIVA01G22490, ONIVA01G23050, ONIVA01G23900, ONIVA01G24090, ONIVA01G25860, ONIVA01G29000, ONIVA01G29980, ONIVA01G30440, ONIVA01G32580, ONIVA01G32970, ONIVA01G34770, ONIVA01G35440, ONIVA01G36800, ONIVA01G37110,
ONIVA01G37600, ONIVA01G40730, ONIVA01G41140, ONIVA01G41160, ONIVA01G42020, ONIVA01G42330, ONIVA01G42880, ONIVA01G43190, ONIVA01G45410, ONIVA01G46070, ONIVA01G46860, ONIVA01G46870, ONIVA01G50030, ONIVA01G50390, ONIVA02G00410, ONIVA02G01680, ONIVA02G02270, ONIVA02G02390, ONIVA02G02400, ONIVA02G02790, ONIVA02G05840, ONIVA02G06770, ONIVA02G09190, ONIVA02G09200, ONIVA02G09370,
ONIVA02G11580, ONIVA02G12580, ONIVA02G13840, ONIVA02G13870, ONIVA02G14070, ONIVA02G14610, ONIVA02G15030, ONIVA02G15200, ONIVA02G15260, ONIVA02G15330, ONIVA02G15440, ONIVA02G15920, ONIVA02G16130, ONIVA02G16910, ONIVA02G17140, ONIVA02G17320, ONIVA02G18160, ONIVA02G18840, ONIVA02G19240, ONIVA02G19650, ONIVA02G20110, ONIVA02G21780, ONIVA02G21930, ONIVA02G22080, ONIVA02G23270,
ONIVA02G23710, ONIVA02G24240, ONIVA02G25450, ONIVA02G25510, ONIVA02G27710, ONIVA02G28320, ONIVA02G29590, ONIVA02G32370, ONIVA02G32740, ONIVA02G35250, ONIVA02G36040, ONIVA02G36770, ONIVA02G37300, ONIVA02G39340, ONIVA02G40410, ONIVA02G40550, ONIVA02G40810, ONIVA03G00210, ONIVA03G00880, ONIVA03G01060, ONIVA03G01880, ONIVA03G02980, ONIVA03G03480, ONIVA03G04420, ONIVA03G05400,
ONIVA03G05820, ONIVA03G07720, ONIVA03G08110, ONIVA03G08630, ONIVA03G08670, ONIVA03G11060, ONIVA03G11190, ONIVA03G11740, ONIVA03G12330, ONIVA03G12590, ONIVA03G12980, ONIVA03G13410, ONIVA03G13740, ONIVA03G14240, ONIVA03G15470, ONIVA03G16200, ONIVA03G16340, ONIVA03G16570, ONIVA03G17090, ONIVA03G17110, ONIVA03G18110, ONIVA03G18990, ONIVA03G19120, ONIVA03G19470, ONIVA03G20130,
ONIVA03G20470, ONIVA03G20620, ONIVA03G20630, ONIVA03G20940, ONIVA03G21190, ONIVA03G23800, ONIVA03G23820, ONIVA03G23920, ONIVA03G24630, ONIVA03G25610, ONIVA03G25860, ONIVA03G26830, ONIVA03G26840, ONIVA03G27000, ONIVA03G28010, ONIVA03G29590, ONIVA03G31140, ONIVA03G31390, ONIVA03G32610, ONIVA03G32690, ONIVA03G33050, ONIVA03G33690, ONIVA03G35230, ONIVA03G37380, ONIVA03G38420,
ONIVA03G39670, ONIVA03G41760, ONIVA03G41990, ONIVA03G42290, ONIVA03G42820, ONIVA04G00060, ONIVA04G00100, ONIVA04G00610, ONIVA04G02700, ONIVA04G02790, ONIVA04G03060, ONIVA04G03610, ONIVA04G03850, ONIVA04G04060, ONIVA04G10790, ONIVA04G11150, ONIVA04G12700, ONIVA04G15260, ONIVA04G15300, ONIVA04G15810, ONIVA04G15880, ONIVA04G17180, ONIVA04G17760, ONIVA04G18430, ONIVA04G21050,
ONIVA04G24600, ONIVA04G24620, ONIVA04G26830, ONIVA04G27750, ONIVA04G28440, ONIVA04G28590, ONIVA05G00040, ONIVA05G01600, ONIVA05G01750, ONIVA05G01910, ONIVA05G01940, ONIVA05G03860, ONIVA05G03970, ONIVA05G04060, ONIVA05G04720, ONIVA05G06930, ONIVA05G08560, ONIVA05G08630, ONIVA05G10100, ONIVA05G10450, ONIVA05G13330, ONIVA05G15490, ONIVA05G16180, ONIVA05G16410, ONIVA05G16860,
ONIVA05G17190, ONIVA05G17700, ONIVA05G18610, ONIVA05G18750, ONIVA05G19400, ONIVA05G19770, ONIVA05G19900, ONIVA05G20620, ONIVA05G21590, ONIVA05G22090, ONIVA05G22880, ONIVA05G23080, ONIVA05G23840, ONIVA05G24050, ONIVA05G24610, ONIVA05G25550, ONIVA05G25580, ONIVA05G26320, ONIVA05G27450, ONIVA05G28230, ONIVA05G28360, ONIVA05G28480, ONIVA05G29730, ONIVA05G29900, ONIVA06G00420,
ONIVA06G01010, ONIVA06G01020, ONIVA06G01240, ONIVA06G01560, ONIVA06G03470, ONIVA06G03550, ONIVA06G03840, ONIVA06G05630, ONIVA06G06130, ONIVA06G06520, ONIVA06G06760, ONIVA06G07710, ONIVA06G07910, ONIVA06G08330, ONIVA06G08340, ONIVA06G08930, ONIVA06G09280, ONIVA06G09450, ONIVA06G11730, ONIVA06G11740, ONIVA06G12360, ONIVA06G12520, ONIVA06G13300, ONIVA06G13470, ONIVA06G14480,
ONIVA06G15830, ONIVA06G15970, ONIVA06G19700, ONIVA06G19710, ONIVA06G23870, ONIVA06G24150, ONIVA06G26160, ONIVA06G29320, ONIVA06G29430, ONIVA06G29840, ONIVA06G30750, ONIVA06G31440, ONIVA06G31480, ONIVA07G01700, ONIVA07G03210, ONIVA07G03720, ONIVA07G06230, ONIVA07G06980, ONIVA07G07140, ONIVA07G08040, ONIVA07G08890, ONIVA07G09040, ONIVA07G09590, ONIVA07G11500, ONIVA07G11510,
ONIVA07G13110, ONIVA07G14150, ONIVA07G15530, ONIVA07G16000, ONIVA07G16590, ONIVA07G16620, ONIVA07G17600, ONIVA07G17810, ONIVA07G18250, ONIVA07G18280, ONIVA07G18400, ONIVA07G19060, ONIVA07G19970, ONIVA07G20740, ONIVA07G20940, ONIVA07G21090, ONIVA07G24020, ONIVA07G25500, ONIVA07G26090, ONIVA08G00320, ONIVA08G00900, ONIVA08G01070, ONIVA08G02140, ONIVA08G03680, ONIVA08G04710,
ONIVA08G04890, ONIVA08G06080, ONIVA08G08160, ONIVA08G08900, ONIVA08G08910, ONIVA08G09470, ONIVA08G09780, ONIVA08G09900, ONIVA08G10920, ONIVA08G11820, ONIVA08G12040, ONIVA08G12260, ONIVA08G12330, ONIVA08G14440, ONIVA08G14500, ONIVA08G18140, ONIVA08G18390, ONIVA08G18570, ONIVA08G18800, ONIVA08G19460, ONIVA08G19580, ONIVA08G20180, ONIVA08G22350, ONIVA08G22970, ONIVA08G23920,
ONIVA08G24700, ONIVA08G24970, ONIVA08G25640, ONIVA08G25800, ONIVA08G26120, ONIVA09G00920, ONIVA09G01510, ONIVA09G03350, ONIVA09G03840, ONIVA09G03900, ONIVA09G03960, ONIVA09G05160, ONIVA09G05250, ONIVA09G05380, ONIVA09G05460, ONIVA09G06980, ONIVA09G07040, ONIVA09G09890, ONIVA09G11490, ONIVA09G12000, ONIVA09G12260, ONIVA09G13930, ONIVA09G14900, ONIVA09G15270, ONIVA09G15900,
ONIVA09G16050, ONIVA09G16190, ONIVA09G16310, ONIVA09G16710, ONIVA09G17100, ONIVA09G18180, ONIVA09G18350, ONIVA09G20110, ONIVA09G20190, ONIVA09G20490, ONIVA09G20500, ONIVA10G00830, ONIVA10G01090, ONIVA10G01820, ONIVA10G02120, ONIVA10G03760, ONIVA10G03790, ONIVA10G04270, ONIVA10G06470, ONIVA10G06730, ONIVA10G07990, ONIVA10G08910, ONIVA10G09770, ONIVA10G10500, ONIVA10G11550,
ONIVA10G11960, ONIVA10G12710, ONIVA10G13360, ONIVA10G13900, ONIVA10G14140, ONIVA10G14220, ONIVA10G14310, ONIVA10G14400, ONIVA10G14790, ONIVA10G15280, ONIVA10G16020, ONIVA10G16740, ONIVA10G17260, ONIVA10G18000, ONIVA10G18700, ONIVA10G18930, ONIVA10G20450, ONIVA10G22170, ONIVA11G00840, ONIVA11G01400, ONIVA11G01910, ONIVA11G02120, ONIVA11G02380, ONIVA11G02460, ONIVA11G04660,
ONIVA11G05130, ONIVA11G05870, ONIVA11G06920, ONIVA11G06990, ONIVA11G07370, ONIVA11G07400, ONIVA11G07530, ONIVA11G07750, ONIVA11G08430, ONIVA11G09480, ONIVA11G09750, ONIVA11G12400, ONIVA11G13530, ONIVA11G14170, ONIVA11G14340, ONIVA11G14640, ONIVA11G15040, ONIVA11G15460, ONIVA11G15960, ONIVA11G16750, ONIVA11G16910, ONIVA11G17060, ONIVA11G17750, ONIVA11G18790, ONIVA11G19010,
ONIVA11G20740, ONIVA11G21640, ONIVA11G21870, ONIVA11G22590, ONIVA12G00300, ONIVA12G00390, ONIVA12G01410, ONIVA12G01490, ONIVA12G02190, ONIVA12G02750, ONIVA12G03230, ONIVA12G03880, ONIVA12G04420, ONIVA12G07360, ONIVA12G07810, ONIVA12G08260, ONIVA12G10150, ONIVA12G11010, ONIVA12G11190, ONIVA12G11330, ONIVA12G11350, ONIVA12G11770, ONIVA12G11820, ONIVA12G13350, ONIVA12G14450,
ONIVA12G14820, ONIVA12G14980, ONIVA12G15890, ONIVA12G16110, ONIVA12G17230, ONIVA12G17600, ONIVA12G18030, ONIVA12G18120

Regulon: ONIVA02G38990 targets
